A KEGG organism pathway
Organism: Arabidopsis thaliana (thale cress) (Eukaryotes > Plants > Eudicots > Mustard family)

[Reactions]
GM1 => GM2. GM1 + H2O <=> GM2 + D-Galactose (R06010, EC 3.2.1.23). Catalysed by beta-galactosidase: BGAL17 (AT1G72990).
GM2 => GM3. GM2 + H2O <=> GM3 + N-Acetyl-D-galactosamine (R06004, EC 3.2.1.52). Catalysed by hexosaminidase: HEXO2 (AT1G05590), HEXO3 (AT1G65590), HEXO1 (AT3G55260).

[Compounds on the reference map, across all species]
Lactosylceramide; GM3; GM2; GM1; GD1a; GT1a; GD3; GD2; GD1b; GT1b; GQ1b; GT3; GT2; GT1c; GQ1c; GP1c; GA2; Asialo-GM1; GM1b; GD1c; GD1a; GT1aalpha; GQ1balpha; GM2alpha; GM1alpha; GD1beta; Fucosyl-GM1; N-Acetylgalactosaminyl GM1b; N-Acetylgalactosaminyl GD1a; 9-O-Acetylated GD3; 9-O-Acetylated GT3

Name of this pathway: Glycosphingolipid biosynthesis - ganglio series - Arabidopsis thaliana (thale cress)
KEGG pathway ath00604
Class: Metabolism > Glycan biosynthesis and metabolism

[Related pathways]
Sphingolipid metabolism
